Anaplerotic Reactions in Trichococcus collinsii
Subsystem of EMBL GEMs Trichococcus collinsii, a genome-scale metabolic model of Trichococcus collinsii. It holds 5 reactions and 6 genes.
The model file names no subsystems; reactions are grouped by the subsystem or pathway that their identifiers have in BiGG, VMH, KEGG or MetaCyc, so a group may be only a fragment of its pathway.

reaction | equation | compartment | EC | gene rule | PMID
ME1: Malic enzyme (NAD) | L-Malate + Nicotinamide adenine dinucleotide => CO2 + Nicotinamide adenine dinucleotide - reduced + Pyruvate | cytosol | 1.1.1.39 | WP_086985519.1 or WP_086986226.1 | -
ME2: Malic enzyme (NADP) | L-Malate + Nicotinamide adenine dinucleotide phosphate => CO2 + Nicotinamide adenine dinucleotide phosphate - reduced + Pyruvate | cytosol | 1.1.1.40 | WP_086986226.1 | -
PPA: Inorganic diphosphatase | H2O + Diphosphate => H+ + 2 Phosphate | cytosol | 3.6.1.1 | WP_086985011.1 or WP_086985262.1 or WP_086987469.1 | -
PPA2: Inorganic triphosphatase | H2O + Inorganic triphosphate => H+ + Phosphate + Diphosphate | cytosol | 3.6.1.25 | WP_086985262.1 or WP_086987469.1 | -
PPCK: Phosphoenolpyruvate carboxykinase | ATP + Oxaloacetate => ADP + CO2 + Phosphoenolpyruvate | cytosol | 4.1.1.49 | WP_086985057.1 | -